A KEGG organism pathway
Organism: Delftia sp. Cs1-4 (Prokaryotes > Bacteria > Betaproteobacteria > Delftia)
Derived from the reference map by orthology, which does not show that the pathway is active here.

## Reactions
  Formamide => Ammonia + Formate. Formamide + H2O <=> Formate + Ammonia (R00524, EC 3.5.1.49). Catalysed by formamidase: DelCs14_0181, DelCs14_0226.

## Other genes on the map
  DelCs14_5406: nitrite transporter [K02575]
  DelCs14_5407: major facilitator superfamily MFS_1 [K02575]
  DelCs14_4280: twin-arginine translocation pathway signal protein [K15576]
  DelCs14_4281: nitrate ABC transporter, inner membrane subunit [K15577]
  DelCs14_4282: nitrate ABC transporter, ATPase subunits [K15578; EC 7.3.2.4]

The pathway described above: Nitrogen metabolism - Delftia sp. Cs1-4
KEGG pathway del00910
Class: Metabolism > Energy metabolism

The biological process of the nitrogen cycle is a complex interplay among different microorganisms catalyzing different reactions, where nitrogen is found in various oxidation states ranging from +5 in nitrate to -3 in ammonia. The core nitrogen cycle involves four reduction pathways and two oxidation pathways. Nitrogen fixation is the process of reducing atmospheric molecular nitrogen to ammonia, a biologically useful reduced form incorporated into amino acids and other vital compounds. The ability of fixing atmospheric nitrogen by the nitrogenase enzyme complex is present in restricted prokaryotes (diazotrophs). The other reduction pathways are assimilatory nitrate reduction and dissimilatory nitrate reduction both for conversion to ammonia, and denitrification. Denitrification is a respiration in which nitrate or nitrite is reduced as a terminal electron acceptor under low oxygen or anoxic conditions, producing gaseous nitrogen compounds (N2, NO and N2O) to the atmosphere. The two oxidation pathways are nitrification and anaerobic ammonium oxidation (anammox). Nitrification is the oxidation of ammonia (NH3) with oxygen into nitrite followed by the oxidation of nitrite into nitrate. The first step is performed by ammonia-oxidizing microorganisms (e.g., Nitrosomonas and Nitrosococcus) and the second step by nitrite-oxidizing microorganisms (e.g., Nitrobacter). Anammox is a biochemical process of oxidizing ammonium (NH4+) into dinitrogen gas (N2) using nitrite as an electron acceptor. It occurs in the anammoxosome, a membrane bound compartment inside the cytoplasm, of anammox bacteria (e.g., Planctomycetes).

## Modules complete in this genome
  Dissimilatory nitrate reduction, nitrate => ammonia (M00530)
